# Glycine, serine and threonine metabolism - Qipengyuania profunda
KEGG pathway qpr00260
Organism: Qipengyuania profunda (Prokaryotes > Bacteria > Alphaproteobacteria > Qipengyuania)
Genes are placed on KEGG's reference pathway by orthology. The organism may not use every step.
Only part of this genome's gene assignments is listed here.
Class: Metabolism > Amino acid metabolism

## Threonine biosynthesis, aspartate => homoserine => threonine (module M00018, complete in this genome)
Step 1: L-Aspartate => 4-Phospho-L-aspartate. ATP + L-Aspartate <=> ADP + 4-Phospho-L-aspartate (R00480, EC 2.7.2.4). Catalysed by aspartate kinase: SD421_04375.
Step 2: 4-Phospho-L-aspartate => L-Aspartate 4-semialdehyde. L-Aspartate 4-semialdehyde + Orthophosphate + NADP+ <=> 4-Phospho-L-aspartate + NADPH + H+ (R02291, EC 1.2.1.11). Catalysed by aspartate-semialdehyde dehydrogenase: SD421_09615.
Step 3: L-Aspartate 4-semialdehyde <=> L-Homoserine. L-Homoserine + NAD+ <=> L-Aspartate 4-semialdehyde + NADH + H+ (R01773, EC 1.1.1.3). Catalysed by homoserine dehydrogenase: SD421_01945. Alternatively: L-Homoserine + NADP+ <=> L-Aspartate 4-semialdehyde + NADPH + H+ (R01775, EC 1.1.1.3). Catalysed by homoserine dehydrogenase: SD421_01945.
Step 4: L-Homoserine => O-Phospho-L-homoserine. ATP + L-Homoserine <=> ADP + O-Phospho-L-homoserine (R01771, EC 2.7.1.39). Catalysed by homoserine kinase type II: thrB (SD421_14150).
Step 5: O-Phospho-L-homoserine => L-Threonine. O-Phospho-L-homoserine + H2O <=> L-Threonine + Orthophosphate (R01466, EC 4.2.3.1). Catalysed by threonine synthase: thrC (SD421_13000).

## Serine biosynthesis, glycerate-3P => serine (module M00020, complete in this genome)
Step 1: 3-Phospho-D-glycerate <=> 3-Phosphonooxypyruvate. 3-Phospho-D-glycerate + NAD+ <=> 3-Phosphonooxypyruvate + NADH + H+ (R01513, EC 1.1.1.95). Catalysed by D-3-phosphoglycerate dehydrogenase / 2-oxoglutarate reductase: serA (SD421_13830).
Step 2: 3-Phosphonooxypyruvate <=> O-Phospho-L-serine. O-Phospho-L-serine + 2-Oxoglutarate <=> 3-Phosphonooxypyruvate + L-Glutamate (R04173, EC 2.6.1.52). Catalysed by phosphoserine aminotransferase: SD421_13835.
Step 3: O-Phospho-L-serine => L-Serine. O-Phospho-L-serine + H2O <=> L-Serine + Orthophosphate (R00582, EC 3.1.3.3). Catalysed by phosphoserine phosphatase: serB (SD421_11435).

## Glycine cleavage system (module M00621, partly present)
Step 1: Glycine + Lipoylprotein <=> [Protein]-S8-aminomethyldihydrolipoyllysine + CO2 (R03425, EC 1.4.4.2). Catalysed by glycine cleavage system P protein (glycine dehydrogenase) subunit 1: gcvPA (SD421_15365).
Step 2: [Protein]-S8-aminomethyldihydrolipoyllysine + Tetrahydrofolate <=> Dihydrolipoylprotein + 5,10-Methylenetetrahydrofolate + Ammonia (R04125, EC 2.1.2.10). Catalysed by glycine cleavage system T protein (aminomethyltransferase): gcvT (SD421_15375).
Step 3: Dihydrolipoylprotein => Lipoylprotein. Dihydrolipoylprotein + NAD+ <=> Lipoylprotein + NADH + H+ (R03815, EC 1.8.1.4). Catalysed by dihydrolipoyl dehydrogenase: lpdA (SD421_08965), lpdA (SD421_10755).
Step 4: From the substrate of step 2: Glycine + Tetrahydrofolate => Ammonia + 5,10-Methylenetetrahydrofolate. Glycine + Tetrahydrofolate + NAD+ <=> 5,10-Methylenetetrahydrofolate + Ammonia + CO2 + NADH + H+ (R01221, EC 1.4.1.27). Catalysed by glycine cleavage system P protein (glycine dehydrogenase) subunit 1: gcvPA; dihydrolipoyl dehydrogenase: lpdA; glycine cleavage system T protein (aminomethyltransferase): gcvT; glycine cleavage system H protein: gcvH (SD421_15370).

## Further reactions
- Glycine <=> L-Serine. 5,10-Methylenetetrahydrofolate + Glycine + H2O <=> Tetrahydrofolate + L-Serine (R00945, EC 2.1.2.1). Catalysed by glycine hydroxymethyltransferase: glyA (SD421_11295).
- L-Serine => Pyruvate. L-Serine <=> Pyruvate + Ammonia (R00220, EC 4.3.1.17, 4.3.1.19). Catalysed by L-serine dehydratase: SD421_03785; threonine dehydratase: SD421_08415, SD421_14090.
- Glycine => 5-Aminolevulinate. Succinyl-CoA + Glycine <=> 5-Aminolevulinate + CoA + CO2 (R00830, EC 2.3.1.37). Catalysed by 5-aminolevulinate synthase: hemA (SD421_08480).
- L-Threonine => 2-Oxobutanoate. L-Threonine <=> 2-Oxobutanoate + Ammonia (R00996, EC 4.3.1.19). Catalysed by threonine dehydratase: SD421_08415, SD421_14090.
- L-Serine <=> D-Serine (R00589, EC 5.1.1.10). Catalysed by amino-acid racemase: SD421_13460.
- 2-Phospho-D-glycerate <=> 3-Phospho-D-glycerate (R01518, EC 5.4.2.11). Catalysed by 2,3-bisphosphoglycerate-dependent phosphoglycerate mutase: gpmA (SD421_02100).

## Modules complete in this genome
- Serine biosynthesis, glycerate-3P => serine (M00020)
- Threonine biosynthesis, aspartate => homoserine => threonine (M00018)
